Organism: Streptomyces regalis. Proteins placed by automatic annotation (unreviewed entries).

Member: aconitate hydratase (EC 4.2.1.3). Genes: acnA (ADL12_38700, A0A101JBT2)
  citrate = D-threo-isocitrate [RHEA:10336]
Member: 3-isopropylmalate dehydratase (EC 4.2.1.33). Genes: leuC (ADL12_33395, A0A101JG00)
  (2R,3S)-3-isopropylmalate = (2S)-2-isopropylmalate [RHEA:32287]

Pathway: propanoate degradation (organic acid metabolism) in Streptomyces regalis.
